Organism: Tarenaya hassleriana
Source: MapMan bin assignment (PLAZA 5.0)

NOC complexes (4):
THA.LOC104826737 THA.LOC104808127 THA.LOC104811191 THA.LOC104808063

Factor (3):
THA.LOC104805968, THA.LOC104806611, THA.LOC104823376

Factor (1):
THA.LOC104823475

ATP-dependent factor (2):
THA.LOC104805560, THA.LOC104807245

Factor (5):
THA.LOC104800459, THA.LOC104805642, THA.LOC104805649, THA.LOC104805650, THA.LOC104805980

Factor (1):
THA.LOC104807949

MapMan bin: Protein biosynthesis > ribosome biogenesis > large ribosomal subunit (LSU) > LSU processome > pre-60S ribosomal subunit nuclear export
Identifier: 17.1.2.2.2
Parent bin: Protein biosynthesis > ribosome biogenesis > large ribosomal subunit (LSU) > LSU processome
Child terms with annotated genes: Protein biosynthesis > ribosome biogenesis > large ribosomal subunit (LSU) > LSU processome > pre-60S ribosomal subunit nuclear export > NOC export complexes (4); Protein biosynthesis > ribosome biogenesis > large ribosomal subunit (LSU) > LSU processome > pre-60S ribosomal subunit nuclear export > export factor (ARX1) (3); Protein biosynthesis > ribosome biogenesis > large ribosomal subunit (LSU) > LSU processome > pre-60S ribosomal subunit nuclear export > export factor (Bud20) (1); Protein biosynthesis > ribosome biogenesis > large ribosomal subunit (LSU) > LSU processome > pre-60S ribosomal subunit nuclear export > ATP-dependent export factor (MDN1) (2); Protein biosynthesis > ribosome biogenesis > large ribosomal subunit (LSU) > LSU processome > pre-60S ribosomal subunit nuclear export > export factor (NMD3) (5); Protein biosynthesis > ribosome biogenesis > large ribosomal subunit (LSU) > LSU processome > pre-60S ribosomal subunit nuclear export > export factor (MRT4) (1)
